[NiFe] hydrogenase maturation in Paenisporosarcina antarctica

Class: Protein modification. Proteins placed by automatic annotation (unreviewed entries).

Member. Genes: hypF (E2636_11150, A0A4P6ZZD2)
  C-terminal L-cysteinyl-[HypE protein] + carbamoyl phosphate + ATP + H2O = C-terminal S-carboxamide-L-cysteinyl-[HypE protein] + AMP + phosphate + diphosphate + H(+) [RHEA:55636]
